L-phenylalanine biosynthesis in Cohnella pontilimi

Class: Amino-acid biosynthesis. Proteins placed by automatic annotation (unreviewed entries).

Sub-pathway: phenylpyruvate from prephenate
Step 1 of 1: prephenate dehydratase (EC 4.2.1.51). Genes: pheA (E5161_13560, A0A4U0FA81)
  prephenate + H(+) = 3-phenylpyruvate + CO2 + H2O [RHEA:21648]
